EMBL GEMs Gracilibacillus boraciitolerans JCM 21714, a genome-scale metabolic model of Gracilibacillus boraciitolerans JCM 21714: subsystems with one or two reactions
The model file names no subsystems; reactions are grouped by the subsystem or pathway that their identifiers have in BiGG, VMH, KEGG or MetaCyc, so a group may be only a fragment of its pathway.

Ubiquinone and other terpenoid-quinone biosynthesis
1. 2 succinyl 6 hydroxy 2 4 cyclohexadiene 1 carboxylate synthase, EC 2.2.1.9, 2.5.1.64, 4.1.1.71
   2-Oxoglutarate + H+ + Isochorismate => 2-Succinyl-6-hydroxy-2,4-cyclohexadiene-1-carboxylate + CO2 + Pyruvate  (cytosol)
   Genes: WP_035724546.1

Aminosugars metabolism
1. Phosphoacetylglucosamine mutase, EC 5.4.2.3
   N-Acetyl-D-glucosamine 6-phosphate <=> N-Acetyl-D-glucosamine 1-phosphate  (cytosol)

Fatty Acid Degradation
1. Acyl-CoA dehydrogenase (butanoyl-CoA), EC 1.3.99.2
   Crotonoyl-CoA + H+ + NADH => Butanoyl-CoA + NAD+  (cytosol)
   Genes: WP_035722896.1

Nucleotides
1. Adenylate kinase (d form)
   DAMP + DATP <=> 2 DADP  (cytosol)
   Genes: WP_035724097.1

Thiamine metabolism
1. 4 amino 5 hydroxymethyl 2 methylpyrimidine synthetase
   5-amino-1-(5-phospho-D-ribosyl)imidazole + 2 H+ => 4-Amino-5-hydroxymethyl-2-methylpyrimidine + Glycolaldehyde + Phosphate  (cytosol)
2. Thiaminase, EC 3.5.99.2
   H2O + Thiamin => 4-Amino-5-hydroxymethyl-2-methylpyrimidine + 4-Methyl-5-(2-hydroxyethyl)-thiazole + H+  (cytosol)
   Genes: WP_035721195.1

Glycerolipid metabolism
1. Alcohol dehydrogenase  glycerol  NADP, EC 1.1.1.72
   D-Glyceraldehyde + H+ + NADPH => Glycerol + NADP+  (cytosol)
   Genes: WP_035721924.1 or WP_035722357.1
2. Dihydroxyacetone kinase, EC 2.7.1.29
   ATP + Dihydroxyacetone => ADP + Dihydroxyacetone phosphate + H+  (cytosol)
   Genes: WP_035722860.1

Phenylalanine, tyrosine and tryptophan biosynthesis
1. Anthranilate synthase 2, EC 4.1.3.27
   Chorismate + Ammonium => Anthranilate + H+ + H2O + Pyruvate  (cytosol)

Glycine, serine and threonine metabolism
1. Betaine-homocysteine S-methyltransferase, EC 2.1.1.5
   Glycine betaine + L-Homocysteine => L-Methionine + N,N-Dimethylglycine  (cytosol)
2. DMGDH
   FAD + H2O + N,N-Dimethylglycine <=> FADH2 + Formaldehyde + Sarcosine  (cytosol)

Other Amino Acid Metabolism
1. D amino acid oxidase, EC 1.4.3.3
   D-Alanine + H2O + O2 => Hydrogen peroxide + Ammonium + Pyruvate  (cytosol)
   Genes: WP_084040695.1

Secondary transporters
1. 2-dehydro-3-deoxy-D-gluconate transport via proton symport, reversible
   2-Dehydro-3-deoxy-D-gluconate [extracellular space] + H+ [extracellular space] <=> 2-Dehydro-3-deoxy-D-gluconate [cytosol] + H+ [cytosol]

Lysine biosynthesis
1. Dihydrodipicolinate reductase (NADH) reversible, EC 1.3.1.26
   2,3-Dihydrodipicolinate + H+ + NADH <=> NAD+ + 2,3,4,5-Tetrahydrodipicolinate  (cytosol)

Folate biosynthesis
1. Dihydroneopterin aldolase
   Dihydroneopterin => Glycolaldehyde + 2 Amino 4 hydroxy 6 hydroxymethyl 7 8 dihydropteridine  (cytosol)
   Genes: WP_035724768.1

Riboflavin metabolism
1. GTP cyclohydrolase II
   GTP + 3 H2O => Formate + 2 H+ + Diphosphate + 2 5 Diamino 6 hydroxy 4 5 phosphoribosylamino pyrimidine  (cytosol)
   Genes: WP_035723806.1
2. Diaminohydroxyphosphoribosylaminopyrimidine deaminase
   H+ + H2O + 2 5 Diamino 6 hydroxy 4 5 phosphoribosylamino pyrimidine => 5-Amino-6-(5'-phosphoribosylamino)uracil + Ammonium  (cytosol)

Polyprenyl Metabolism
1. Decaprenyl synthase, EC 2.5.1.91
   Farnesyl diphosphate + 7 Isopentenyl diphosphate => 7 Diphosphate + All trans Decaprenyl diphosphate  (cytosol)
2. Undecaprenyl-diphosphate synthase
   Isopentenyl diphosphate + All trans Decaprenyl diphosphate => Diphosphate + Undecaprenyl diphosphate  (cytosol)
   Genes: WP_035721363.1

Fatty acid activation
1. Fatty acid  CoA ligase  hexadecenoate
   ATP + CoA + Hexadecenoate (n-C16:1) => AMP + Hexadecenoyl-CoA (n-C16:1CoA) + Diphosphate  (cytosol)

Fatty Acid Metabolism
1. FAO10
   ATP + 9 CoA + 7 FAD + 8 H2O + 8 NAD+ + Octadecenoate (n-C18:1) => 9 Acetyl-CoA + AMP + 7 FADH2 + 8 H+ + 8 NADH + Diphosphate  (cytosol)

Fructose and mannose metabolism
1. D Fructose 1 phosphate D glyceraldehyde 3 phosphate lyase, EC 4.1.2.13
   D-Fructose 1-phosphate <=> Dihydroxyacetone phosphate + D-Glyceraldehyde  (cytosol)
   Genes: WP_035722520.1
2. L-rhamnose transport via proton symport
   H+ [extracellular space] + L-Rhamnose [extracellular space] => H+ [cytosol] + L-Rhamnose [cytosol]

Xylan Metabolism
1. Alpha-glucuronidase, de-branching xylan
   H2O + Xylan (4 backbone units, 1 glcur side chain) <=> D-Glucuronate + Xylotetraose  (cytosol)
   Genes: WP_035721991.1
2. Exo-xylosidase
   3 H2O + Xylotetraose <=> 4 D-Xylose  (cytosol)

Glyoxylate Metabolism
1. Glyoxalate carboligase, EC 4.1.1.47
   2 Glyoxylate + H+ => 2-Hydroxy-3-oxopropanoate + CO2  (cytosol)
2. Glycerate kinase, EC 2.7.1.31
   ATP + (R)-Glycerate => 3-Phospho-D-glycerate + ADP + H+  (cytosol)
   Genes: WP_035721909.1

Glyoxylate and dicarboxylate metabolism
1. Glycolate oxidase, EC 1.1.3.15
   Glycolate + O2 => Glyoxylate + Hydrogen peroxide  (cytosol)
2. Glycine oxidase, EC 1.4.3.19, 1.4.3.3
   Glycine + H2O + O2 => Glyoxylate + Hydrogen peroxide + Ammonium  (cytosol)
   Genes: WP_084040695.1

Glutathione metabolism
1. Glutathione peridoxase, EC 1.11.1.9
   2 Reduced glutathione + Hydrogen peroxide => Oxidized glutathione + 2 H2O  (cytosol)
   Genes: WP_035723814.1

Central Metabolism
1. Isobutyryl-CoA mutase, EC 5.4.99.13
   Butanoyl-CoA <=> Isobutyryl-CoA  (cytosol)
2. Inositol 2-dehydrogenase, EC 1.1.1.18
   Myo-Inositol + NAD+ => H+ + NADH + 2-Inosose  (cytosol)
   Genes: WP_035721905.1 or WP_035723478.1 or WP_052000378.1

Citrate cycle (TCA cycle)
1. Isocitrate dehydrogenase (NAD), EC 1.1.1.41
   Isocitrate + NAD+ <=> 2-Oxoglutarate + CO2 + NADH  (cytosol)

Fatty acid synthesis
1. B-ketoacyl synthetase (n-C16:1)
   Acetyl-CoA + 19 H+ + 7 Malonyl-CoA + 13 NADPH => 7 CO2 + 8 CoA + 6 H2O + Hexadecenoate (n-C16:1) + 13 NADP+  (cytosol)

Channel-type facilitator
1. Potassium transport out via proton antiport
   Potassium [cytosol] + H+ [extracellular space] => H+ [cytosol] + Potassium [extracellular space]
   Genes: WP_035721276.1 or WP_035724628.1 or WP_035724631.1

Anaplerotic Reactions
1. Malate synthase, EC 2.3.3.9
   Acetyl-CoA + Glyoxylate + H2O => CoA + H+ + L-Malate  (cytosol)
2. Inorganic diphosphatase, EC 3.6.1.1
   H2O + Diphosphate => H+ + 2 Phosphate  (cytosol)
   Genes: WP_035721220.1

Starch and sucrose metabolism
1. Alpha glucosidase, EC 3.2.1.20
   H2O + Maltose => 2 D-Glucose  (cytosol)
   Genes: WP_052000512.1

Inositol phosphate metabolism
1. Myo Inositol 1 phosphate synthase, EC 5.5.1.4
   D-Glucose 6-phosphate => 1D-myo-Inositol 1-phosphate  (cytosol)

Wood Ljungadhl Pathway
1. 5,10-methylenetetrahydrofolate reductase (Ferredoxin) Electron bifurcating
   H+ + 5,10-Methylenetetrahydrofolate + 2 NADH + Ferredoxin (oxidized form 4:2) <=> 5-Methyltetrahydrofolate + 2 NAD+ + Ferredoxin (reduced form 4:2)  (cytosol)

Membrane bioenergetics
1. NADH dehydrogenase  Menaquinone 7  no proton
   H+ + NADH + Menaquinone 7 => NAD+ + Menaquinol 7  (cytosol)
   Genes: WP_035722691.1
2. Nitrate reductase
   2 H+ [cytosol] + Nitrate [cytosol] + Menaquinol 7 [cytosol] => H2O [cytosol] + Nitrite [cytosol] + 2 H+ [extracellular space] + Menaquinone 7 [cytosol]

Purine metabolism
1. Nucleoside diphosphate kinase  ATPIDP, EC 2.7.4.6
   ATP + IDP => ADP + ITP  (cytosol)
   Genes: WP_035721093.1

Biomass and maintenance functions
1. Nucleoside-triphosphatase (ATP), EC 3.6.4.9
   ATP + H2O => ADP + H+ + Phosphate  (cytosol)
   Genes: WP_035722481.1
2. ATP maintenance requirement, EC 3.6.1.15, 3.6.1.3, 3.6.1.5
   ATP + H2O => ADP + H+ + Phosphate  (cytosol)
   Genes: none (spontaneous)

Amino Acid Metabolism
1. Pyridoxal-5-phosphate synthase
   Glyceraldehyde 3-phosphate + L-Glutamine + Alpha-D-Ribose 5-phosphate => L-Glutamate + H+ + 3 H2O + Phosphate + Pyridoxal 5'-phosphate  (cytosol)
2. Ornithine transacetylase, EC 2.3.1.35
   N2-Acetyl-L-ornithine + L-Glutamate <=> N-Acetyl-L-glutamate + Ornithine  (cytosol)
   Genes: WP_035723995.1

Photorespiration/Glyoxylate Degredation
1. Oxalate decarboxylase, EC 4.1.1.2
   H+ + Oxalate => CO2 + Formate  (cytosol)

TCA cycle
1. Pyruvate carboxylase, EC 6.4.1.1
   ATP + Bicarbonate + Pyruvate => ADP + H+ + Oxaloacetate + Phosphate  (cytosol)

Respiration
1. Polyphosphate kinase
   ATP + Diphosphate => ADP + Inorganic triphosphate  (cytosol)
   Genes: WP_035726159.1

Starch metabolism
1. Pullulane hydrolysis by alpha-1,6 pullulanase and ?
   399 H2O + Pullulan (n=1200 repeat units, alpha-1,4 and alph-1,6 bounds) => 400 Maltotriose  (extracellular space)
   Genes: WP_084040761.1

Vitamin B6 metabolism
1. Pyridoxine oxidase, EC 1.4.3.5
   O2 + Pyridoxine => Hydrogen peroxide + Pyridoxal  (cytosol)

SUCC transport
1. Succinate transport via ABC system
   ATP [cytosol] + H2O [cytosol] + Succinate [extracellular space] => ADP [cytosol] + H+ [cytosol] + Phosphate [cytosol] + Succinate [cytosol]
   Genes: WP_035721858.1

SUC transport
1. Sucrose transport in via ABC transport
   ATP [cytosol] + H2O [cytosol] + Sucrose [extracellular space] => ADP [cytosol] + H+ [cytosol] + Phosphate [cytosol] + Sucrose [cytosol]

Cofactor and Prosthetic Group Metabolism
1. Hydrogen peroxide reductase (thioredoxin), EC 1.11.1.16
   Hydrogen peroxide + Reduced thioredoxin => 2 H2O + Oxidized thioredoxin  (cytosol)
   Genes: WP_035721012.1 and WP_035722761.1

Aminosugar metabolism
1. UDP-N-acetyl-D-glucosamine 2-epimerase (Hydrolysis), EC 5.1.3.7
   H2O + UDP-N-acetyl-D-glucosamine => N-Acetyl-D-mannosamine + H+ + UDP  (cytosol)
   Genes: WP_035725060.1